Organism: Rehaibacterium terrae. Proteins placed by automatic annotation (unreviewed entries).

Sub-pathway: AMP from IMP
Step 1 of 2: adenylosuccinate synthase (EC 6.3.4.4). Genes: purA (HNQ58_001539, A0A7W7Y052)
  IMP + L-aspartate + GTP = N(6)-(1,2-dicarboxyethyl)-AMP + GDP + phosphate + 2 H(+) [RHEA:15753]
Step 2 of 2: adenylosuccinate lyase (EC 4.3.2.2). Genes: HNQ58_000236 (A0A7W7V6Y4)
  N(6)-(1,2-dicarboxyethyl)-AMP = fumarate + AMP [RHEA:16853]
  (2S)-2-[5-amino-1-(5-phospho-beta-D-ribosyl)imidazole-4-carboxamido]succinate = 5-amino-1-(5-phospho-beta-D-ribosyl)imidazole-4-carboxamide + fumarate [RHEA:23920]

Pathway: AMP biosynthesis via de novo pathway (purine metabolism) in Rehaibacterium terrae.
